Selenocompound metabolism - Parabacteroides distasonis
KEGG pathway pdi00450
Organism: Parabacteroides distasonis (Prokaryotes > Bacteria > Bacteroidota > Parabacteroides)
The steps and any description are KEGG's general ones. This genome's genes are matched to them by orthology.
Class: Metabolism > Metabolism of other amino acids

Reactions
L-Selenocysteine => L-Alanine + Hydrogen selenide. L-Selenocysteine + Reduced acceptor <=> Hydrogen selenide + L-Alanine + Acceptor (R03599, EC 4.4.1.16). Catalysed by cysteine desulfurase / selenocysteine lyase: BDI_3543.
Selenate => Adenylyl selenate. ATP + Selenate <=> Diphosphate + Adenylyl selenate (R04929, EC 2.7.7.4). Catalysed by sulfate adenylyltransferase subunit 1: BDI_0796; sulfate adenylyltransferase subunit 2: BDI_0795.
L-Selenocystathionine => Selenohomocysteine. L-Selenocystathionine + H2O <=> Selenohomocysteine + Ammonia + Pyruvate (R04941, EC 4.4.1.13). Catalysed by cysteine-S-conjugate beta-lyase: BDI_2080, BDI_0982.
Selenohomocysteine => L-Selenomethionine. Selenohomocysteine + 5-Methyltetrahydropteroyltri-L-glutamate <=> L-Selenomethionine + Tetrahydropteroyltri-L-glutamate (R09365, EC 2.1.1.13). Catalysed by 5-methyltetrahydrofolate--homocysteine methyltransferase: BDI_0415.
L-Selenomethionine => Selenomethionyl-tRNA(Met). ATP + L-Selenomethionine + tRNA(Met) <=> AMP + Diphosphate + Selenomethionyl-tRNA(Met) (R04773, EC 6.1.1.10). Catalysed by methionyl-tRNA synthetase: BDI_2791.
Selenite => Hydrogen selenide. Hydrogen selenide + 3 NADP+ + 3 H2O <=> Selenite + 3 NADPH + 5 H+ (R03596, EC 1.8.1.9). Catalysed by thioredoxin reductase (NADPH): BDI_0401.
Methylselenic acid => Methaneselenol. 2 NADPH + 2 H+ + Methylselenic acid <=> 2 NADP+ + 2 H2O + Methaneselenol (R09372, EC 1.8.1.9). Catalysed by thioredoxin reductase (NADPH): BDI_0401.
